A KEGG organism pathway
Organism: Gluconobacter frateurii (Prokaryotes > Bacteria > Alphaproteobacteria > Gluconobacter)
Derived from the reference map by orthology, which does not show that the pathway is active here.

Genes:
pnp (MKW11_08140): polyribonucleotide nucleotidyltransferase [K00962; EC 2.7.7.8]
ruvC (MKW11_08620): crossover junction endodeoxyribonuclease RuvC [K01159; EC 3.1.21.10]
MKW11_06315: replicative DNA helicase [K02314; EC 5.6.2.3]
MKW11_14825: AAA family ATPase [K02314; EC 5.6.2.3]
dnaG (MKW11_01700): DNA primase [K02316; EC 2.7.7.101]
polA (MKW11_09360): DNA polymerase I [K02335; EC 2.7.7.7]
dnaE (MKW11_00435): DNA polymerase III subunit alpha [K02337; EC 2.7.7.7]
dnaN (MKW11_00010): DNA polymerase III subunit beta [K02338; EC 2.7.7.7]
MKW11_01610: DNA polymerase III subunit chi [K02339; EC 2.7.7.7]
holA (MKW11_02185): DNA polymerase III subunit delta [K02340; EC 2.7.7.7]
MKW11_00100: DNA polymerase III subunit delta' [K02341; EC 2.7.7.7]
dnaQ (MKW11_10165): DNA polymerase III subunit epsilon [K02342; EC 2.7.7.7]
MKW11_07480: DNA polymerase III subunit gamma/tau [K02343; EC 2.7.7.7]
ssb (MKW11_04835): single-strand DNA-binding protein [K03111]
MKW11_14020: exonuclease SbcCD subunit D C-terminal domain-containing protein [K03547]
ruvB (MKW11_08630): Holliday junction branch migration DNA helicase RuvB [K03551; EC 5.6.2.4]
recA (MKW11_07855): recombination protein RecA [K03553]
recO (MKW11_00420): DNA repair protein RecO (recombination protein O) [K03584]
recF (MKW11_00015): DNA replication and repair protein RecF [K03629]
recN (MKW11_00880): DNA repair protein RecN (Recombination protein N) [K03631]
recQ (MKW11_15130): DNA helicase RecQ [K03654; EC 5.6.2.4]
recG (MKW11_00315): ATP-dependent DNA helicase RecG [K03655; EC 5.6.2.4]
MKW11_15015: UvrD-helicase domain-containing protein [K03657; EC 5.6.2.4]
MKW11_03975: primosomal protein N' [K04066; EC 5.6.2.4]
recR (MKW11_07490): recombination protein RecR [K06187]
recJ (MKW11_07815): single-stranded-DNA-specific exonuclease [K07462; EC 3.1.-.-]
addA (MKW11_07265): double-strand break repair helicase AddA [K16898; EC 5.6.2.4, 3.1.-.-]
addB (MKW11_07260): double-strand break repair protein AddB [K16899; EC 5.6.2.4, 3.1.-.-]

The pathway described above: Homologous recombination - Gluconobacter frateurii
KEGG pathway gfa03440
Class: Genetic Information Processing > Replication and repair
